Pathway: Bacterial secretion system - Saccharopolyspora sp. ASAGF58
KEGG pathway sacg03070
Organism: Saccharopolyspora sp. ASAGF58 (Prokaryotes > Bacteria > Actinomycetota > Saccharopolyspora)
Projected from a reference pathway through KEGG orthologs, so not all of it need apply to this organism.
Class: Environmental Information Processing > Membrane transport

Gram-negative bacteria secrete a wide range of proteins whose functions include biogenesis of organelles, such as pilli and flagella, nutrient acquisition, virulence, and efflux of drugs and other toxins. Six distinct secretion systems have been shown to mediate protein export through the inner and outer membranes of Gram-negative bacteria. These pathways are highly conserved throughout the Gram-negative bacterial species. In Gram-positive bacteria, secreted proteins are commonly translocated across the single membrane by the Sec pathway or the two-arginine (Tat) pathway.

Genes:
  secD (FDZ84_02985): protein translocase subunit SecD [K03072]
  secF (FDZ84_02980): protein translocase subunit SecF [K03074]
  secE (FDZ84_09120): preprotein translocase subunit SecE [K03073]
  secG (FDZ84_02385): preprotein translocase subunit SecG [K03075]
  secY (FDZ84_08850): preprotein translocase subunit SecY [K03076]
  yajC (FDZ84_02990): preprotein translocase subunit YajC [K03210]
  yidC (FDZ84_11895): membrane protein insertase YidC [K03217]
  yidC (FDZ84_16370): membrane protein insertase YidC [K03217]
  secA (FDZ84_07105): preprotein translocase subunit SecA [K03070; EC 7.4.2.8]
  ftsY (FDZ84_05305): signal recognition particle-docking protein FtsY [K03110]
  FDZ84_05270: signal recognition particle protein [K03106; EC 3.6.5.4]
  tatA (FDZ84_01880): twin-arginine translocase TatA/TatE family subunit [K03116]
  tatA (FDZ84_36530): twin-arginine translocase TatA/TatE family subunit [K03116]
  tatB (FDZ84_16890): Sec-independent protein translocase subunit TatB [K03117]
  tatB (FDZ84_36525): Sec-independent protein translocase subunit TatB [K03117]
  tatC (FDZ84_01875): twin-arginine translocase subunit TatC [K03118]
